Pathway: Efferocytosis - Rhodanobacter denitrificans
KEGG pathway rhd04148
Organism: Rhodanobacter denitrificans (Prokaryotes > Bacteria > other Gammaproteobacteria > Rhodanobacter)
The steps and any description are KEGG's general ones. This genome's genes are matched to them by orthology.
Class: Cellular Processes > Transport and catabolism

## Genes
* R2APBS1_0521: arginase [K01476; EC 3.5.3.1]
* R2APBS1_2547: arginase family hydrolase, arginase/agmainase/formiminoglutamate hydrolase [K01476; EC 3.5.3.1]
* R2APBS1_2943: ubiquinol-cytochrome c reductase, iron-sulfur subunit [K00411; EC 7.1.1.8]
